Pathway: Styrene degradation - Streptomyces glycanivorans
KEGG pathway sgly00643
Organism: Streptomyces glycanivorans (Prokaryotes > Bacteria > Actinomycetota > Streptomyces)
Projected from a reference pathway through KEGG orthologs, so not all of it need apply to this organism.
Only part of this genome's gene assignments is listed here.
Class: Metabolism > Xenobiotics biodegradation and metabolism

Reactions
  Homogentisate => 4-Maleylacetoacetate. Homogentisate + Oxygen <=> 4-Maleylacetoacetate (R02519, EC 1.13.11.5). Catalysed by homogentisate 1,2-dioxygenase: hmgA (P8A20_29370).
  4-Fumarylacetoacetate => Fumarate + Acetoacetate. Acetoacetate + Fumarate <=> 4-Fumarylacetoacetate + H2O (R01364, EC 3.7.1.2). Catalysed by fumarylacetoacetase: fahA (P8A20_14885), fahA (P8A20_37675).
  Acrylic acid => Propenoyl-CoA. Acetyl-CoA + Acrylic acid <=> Acetate + Propenoyl-CoA (R05509, EC 2.8.3.12). Catalysed by glutaconate CoA-transferase, subunit B: P8A20_06305.
